Organism: Noviherbaspirillum humi. Proteins placed by automatic annotation (unreviewed entries).

Sub-pathway: AMP from ADP
Step 1 of 1: adenylate kinase (EC 2.7.4.3). Genes: adk (SAMN06265795_102419, A0A239DXS2)
  AMP + ATP = 2 ADP [RHEA:12973]

Sub-pathway: AMP from adenine
Step 1 of 1: adenine phosphoribosyltransferase (EC 2.4.2.7). Genes: apt (SAMN06265795_11686, A0A239KN69)
  AMP + diphosphate = 5-phospho-alpha-D-ribose 1-diphosphate + adenine [RHEA:16609]

Pathway: AMP biosynthesis via salvage pathway (purine metabolism) in Noviherbaspirillum humi.
